XMP biosynthesis via de novo pathway in Tsukamurella paurometabola DSM 20162

Class: Purine metabolism. Proteins placed by automatic annotation (unreviewed entries).

Sub-pathway: XMP from IMP
Step 1 of 1: IMP dehydrogenase (EC 1.1.1.205). Genes: guaB (Tpau_0906, D5UUG9)
  IMP + NAD(+) + H2O = XMP + NADH + H(+) [RHEA:11708]
